A KEGG organism pathway
Organism: Tenacibaculum finnmarkense (Prokaryotes > Bacteria > Bacteroidota > Tenacibaculum)
The steps and any description are KEGG's general ones. This genome's genes are matched to them by orthology.
Only part of this genome's gene assignments is listed here.

Reactions
Nitrite => Ammonia. Ammonia + 2 H2O + 6 Ferricytochrome c <=> Nitrite + 6 Ferrocytochrome c + 6 H+ (R05712, EC 1.7.2.2). Catalysed by cytochrome c nitrite reductase small subunit: nrfH (PJJ26_06710).
Ammonia => L-Glutamine. ATP + L-Glutamate + Ammonia <=> ADP + Orthophosphate + L-Glutamine (R00253, EC 6.3.1.2). Catalysed by glutamine synthetase: PJJ26_10305, PJJ26_10310.
L-Glutamate <=> Ammonia. L-Glutamate + NADP+ + H2O <=> 2-Oxoglutarate + Ammonia + NADPH + H+ (R00248, EC 1.4.1.4). Catalysed by glutamate dehydrogenase (NADP+): gdhA (PJJ26_12335).

Name of this pathway: Nitrogen metabolism - Tenacibaculum finnmarkense
KEGG pathway tfi00910
Class: Metabolism > Energy metabolism
